Glycogen biosynthesis in Aeromicrobium endophyticum

Class: Glycan biosynthesis. Proteins placed by automatic annotation (unreviewed entries).

Member: maltokinase (EC 2.7.1.175). Genes: DX116_19530 (A0A371NZI3)
  D-maltose + ATP = alpha-maltose 1-phosphate + ADP + H(+) [RHEA:31915]
Other members. Genes: glgB (DX116_19535, A0A371P0B6)
